indole-3-acetate inactivation VIII

Organism: Ricinus communis
Source: CastorbeanCyc enzyme list, placed on PMN pathways by enzyme name (computationally predicted pathway/genome database)

Reactions in order:
1. (indol-3-yl)acetate + L-phenylalanine + ATP => H+ + indole-3-acetyl-phenylalanine + AMP + diphosphate (EC 6.3; RXN-9084)
   enzyme: indole-3-acetyl-phenylalanine synthetase, encoded by 28152.T000001, 29970.T000037, 30128.T000036, 30129.T000017, 27533.T000002
2. (indol-3-yl)acetate + L-valine + ATP => H+ + indole-3-acetyl-valine + AMP + diphosphate (EC 6.3; RXN-9083)
   enzyme: indole-3-acetyl-valine synthetase, encoded by 28152.T000001, 29970.T000037, 27533.T000002
3. (indol-3-yl)acetate + L-glutamine + ATP => H+ + indole-3-acetyl-glutamine + AMP + diphosphate (EC 6.3; RXN-2948)
   enzyme: indole-3-acetyl-glutamine synthetase, encoded by 30128.T000036, 30129.T000017, 27533.T000002
   follows step 1
4. (indol-3-yl)acetate + L-glutamate + ATP => H+ + indole-3-acetyl-glutamate + AMP + diphosphate (EC 6.3; RXN-2947)
   enzyme: indole-3-acetyl-glutamate synthetase, encoded by 28152.T000001, 29970.T000037, 30128.T000036, 30129.T000017, 27533.T000002
   follows step 1, 2
5. (indol-3-yl)acetate + L-aspartate + ATP => H+ + indole-3-acetyl-L-aspartate + AMP + diphosphate (EC 6.3; RXN-2946)
   enzyme: indole-3-acetyl-aspartate synthetase, encoded by 28152.T000001, 29970.T000037, 30128.T000036, 30129.T000017, 27533.T000002
   follows step 1, 2, 3
6. (indol-3-yl)acetate + L-alanine + ATP => H+ + indole-3-acetyl-L-alanine + AMP + diphosphate (EC 6.3; RXN-2944)
   enzyme: indole-3-acetyl-alanine synthetase, encoded by 30128.T000036, 30129.T000017, 27533.T000002
   follows step 1, 2, 3, 4
7. (indol-3-yl)acetate + L-leucine + ATP => H+ + indole-3-acetyl-L-leucine + diphosphate + AMP (EC 6.3; RXN-2945)
   no enzyme is linked to this step in the database
   follows step 1, 2, 3, 4, 5

Genes (5): 28152.T000001, 29970.T000037, 30128.T000036, 30129.T000017, 27533.T000002

Identifier: PWY-6219
Synonyms: IAA-amino acid conjugate biosynthesis; indole-3-acetyl-amino acid conjugate biosynthesis; IAA-amide conjugate biosynthesis
Pathway class: Indole-3-acetate Inactivation
Evidence in the reference record: experimental
References: PMID 15659623

Summary (from the reference record of this pathway):
Indole-3-acetic acid (IAA), a prevalent form of auxin, is an important phytohormone that affects many aspects of plant development throughout the whole plant life cycle. IAA also plays a crucial role in allowing plants to respond to the biotic and abiotic stimuli they encounter [PMID 15749753]. IAA is subject to a number of biochemical modifications that regulate its activity and allow plants to fine tune their levels of active auxin [PMID 15749753]. IAA can be conjugated to a number of amino acids through the activity of enzymes with structural similarity to the firefly luciferase family of adenylate forming enzymes [PMID 15659623]. Some of these amino acid modifications can be reversed through the activity of amido hydrolases [PMID 7792259, 10072397], suggesting that some compounds, such as IAA-alanine and IAA-leucine, are storage forms of auxin that can be metabolized to contribute to the pool of free auxin [PMID 15659623]. Other IAA-amino acid conjugates, such as IAA-aspartate, are targeted for further breakdown ([PMID 9733548] (see indole-3-acetate degradation IV) and act as intermediates in IAA catabolic pathways. Given the importance of auxin homeostatic maintenance, the transcripts encoding several IAA-amido synthetases are up-regulated in response to applications of free auxin (rev in [PMID 15659623]). Together with an array of other IAA-based modification pathways (see superpathway of indole-3-acetate conjugate biosynthesis), IAA-amino acid conjugation appears to play a vital role in regulating the active levels of a potent phytohormone.
